Target: Zfyve16
Organism: Mus musculus (translated from human by orthology)
Identifier: Q80U44
Protein name: Zinc finger FYVE domain-containing protein 16

Regulation collected from pathway and interaction resources:
1. Binding partners, no direction known: Eea1 [HPRD, SPIKE; PMID 14613930]; Ppp1ca [HINT, HPRD, IntAct, Lit-BM-17, SPIKE; PMID 33961781, 15231748, 26186194, 16189514]; Rnf11 [HPRD, SPIKE; PMID 15231748, 16189514]; Smad4 [InnateDB, NetPath; PMID 17272273]; Tgfbr1 [InnateDB, NetPath; PMID 17272273]; Tom1 [HINT, HPRD, IntAct, Lit-BM-17; PMID 14613930, 33961781]